AGORA2 Providencia sneebia DSM 19967: Pentose phosphate pathway
Organism: Providencia sneebia DSM 19967
20 reactions and 21 genes.
Reactions are grouped by the subsystem they have in other AGORA2 strains.

- ATP + 2-deoxy-D-ribose → 2-deoxy-D-ribose 5-phosphate(2-) + ADP + H+ in the cytoplasm. Deoxyribokinase (EC 2.7.1.15), encoded by OO7_RS01560 or OO7_RS01875.
- 2-deoxy-D-ribose 5-phosphate(2-) ⇌ Acetaldehyde + Glyceraldehyde 3-phosphate in the cytoplasm. 2-Deoxy-D-ribose-5-phosphate acetaldehyde-lyase (EC 4.1.2.4), encoded by OO7_RS15280.
- Glyceraldehyde 3-phosphate + Sedoheptulose 7-phosphate ⇌ D-Erythrose 4-phosphate + D-Fructose 6-phosphate in the cytoplasm. Transaldolase (EC 2.2.1.2), encoded by OO7_RS03550 or OO7_RS15135.
- Sedoheptulose 1,7-bisphosphate ⇌ Dihydroxyacetone phosphate + D-Erythrose 4-phosphate in the cytoplasm. Sedoheptulose 1,7-bisphosphate D-glyceraldehyde-3-phosphate-lyase (EC 4.1.2.13), encoded by OO7_RS14580 or OO7_RS10295.
- D-Erythrose 4-phosphate + D-xylulose 5-phosphate(2-) ⇌ D-Fructose 6-phosphate + Glyceraldehyde 3-phosphate in the cytoplasm. Transketolase (EC 2.2.1.1), encoded by OO7_RS14595.
- alpha-D-Ribose 5-phosphate + D-xylulose 5-phosphate(2-) ⇌ Glyceraldehyde 3-phosphate + Sedoheptulose 7-phosphate in the cytoplasm. Transketolase (EC 2.2.1.1), encoded by OO7_RS14595.
- ATP + Sedoheptulose 7-phosphate → ADP + H+ + Sedoheptulose 1,7-bisphosphate in the cytoplasm. ATPSedoheptulose 7-phosphate 1-phosphotransferase (EC 2.7.1.11), encoded by OO7_RS01095.
- 2-Deoxy-D-ribose 1-phosphate ⇌ 2-deoxy-D-ribose 5-phosphate(2-) in the cytoplasm. 2-Deoxy-D-Ribose 1-Phosphate 1, 5-Phosphomutase Ec:5.4.2.7, encoded by OO7_RS15270.
- beta-D-glucose 6-phosphate + NADP+ ⇌ 6-phospho-D-glucono-1,5-lactone + H+ + NADPH in the cytoplasm. beta-D-Glucose-6-phosphateNADP+ 1-oxoreductase (EC 1.1.1.49), encoded by OO7_RS08925 or OO7_RS02415.
- 6-phospho-D-glucono-1,5-lactone + H2O → 6-Phospho-D-gluconate + H+ in the cytoplasm. 6-Phosphogluconolactonase (EC 3.1.1.31), encoded by OO7_RS06105.
- 6-Phospho-D-gluconate + NADP+ → CO2 + NADPH + D-ribulose 5-phosphate(2-) in the cytoplasm. Phosphogluconate Dehydrogenase (EC 1.1.1.351, 1.1.1.44), encoded by OO7_RS02410 or OO7_RS06420.
- D-ribulose 5-phosphate(2-) ⇌ D-xylulose 5-phosphate(2-) in the cytoplasm. Ribulose 5-Phosphate 3-Epimerase (EC 5.1.3.1), encoded by OO7_RS01940.
- alpha-D-Ribose 5-phosphate ⇌ D-ribulose 5-phosphate(2-) in the cytoplasm. Ribose-5-Phosphate Isomerase (EC 5.3.1.6), encoded by OO7_RS12890.
- 6-Phospho-D-gluconate + NAD+ → CO2 + NADH + D-ribulose 5-phosphate(2-) in the cytoplasm. phosphogluconate dehydrogenase, NAD-dependent, encoded by OO7_RS06420 or OO7_RS02410.
- D-Glucose 6-phosphate + NADP+ → 6-phospho-D-glucono-1,5-lactone + H+ + NADPH in the cytoplasm. glucose 6-phosphate dehydrogenase, encoded by OO7_RS02415 or OO7_RS08925.
- ATP + D-gluconate → 6-Phospho-D-gluconate + ADP + H+ in the cytoplasm. gluconokinase (EC 2.7.1.12), encoded by OO7_RS15765.
- alpha-D-Ribose 1-phosphate ⇌ alpha-D-Ribose 5-phosphate in the cytoplasm. Phosphopentomutase (EC 5.4.2.-, 5.4.2.2, 5.4.2.7), encoded by OO7_RS15270.
- ATP + alpha-D-Ribose 5-phosphate ⇌ AMP + H+ + 5-Phospho-alpha-D-ribose 1-diphosphate in the cytoplasm. Phosphoribosylpyrophosphate Synthetase (EC 2.7.6.1), encoded by OO7_RS08740.
- ATP + D-ribose → ADP + H+ + alpha-D-Ribose 5-phosphate in the cytoplasm. Ribokinase (EC 2.7.1.15), encoded by OO7_RS01875 or OO7_RS01560.
- ATP + D-xylulose → ADP + H+ + D-xylulose 5-phosphate(2-) in the cytoplasm. Xylulokinase (EC 2.7.1.17), encoded by OO7_RS00050 or OO7_RS07910.

Genes: OO7_RS01560, OO7_RS01875, OO7_RS15280, OO7_RS14580, OO7_RS10295, OO7_RS08925, OO7_RS02415, OO7_RS02410, OO7_RS06420, OO7_RS15765, OO7_RS01095, OO7_RS06105, OO7_RS15270, OO7_RS08740, OO7_RS01940, OO7_RS12890, OO7_RS03550, OO7_RS15135, OO7_RS14595, OO7_RS00050, OO7_RS07910